Peptidoglycan biosynthesis in Thermocrinis albus DSM 14484

Class: Cell wall biogenesis. Proteins placed by automatic annotation (unreviewed entries).

Member: D-alanine--D-alanine ligase (EC 6.3.2.4). Genes: ddl (Thal_0387, D3SPD5)
  2 D-alanine + ATP = D-alanyl-D-alanine + ADP + phosphate + H(+) [RHEA:11224]
Member: UDP-N-acetylmuramate dehydrogenase (EC 1.3.1.98). Genes: murB (Thal_0388, D3SPD6)
  UDP-N-acetyl-alpha-D-muramate + NADP(+) = UDP-N-acetyl-3-O-(1-carboxyvinyl)-alpha-D-glucosamine + NADPH + H(+) [RHEA:12248]
Member: glutamate racemase (EC 5.1.1.3). Genes: murI (Thal_1332, D3SMI3)
  L-glutamate = D-glutamate [RHEA:12813]
Member: UDP-N-acetylmuramoyl-L-alanine--D-glutamate ligase (EC 6.3.2.9). Genes: murD (Thal_1271, D3SMC3)
  UDP-N-acetyl-alpha-D-muramoyl-L-alanine + D-glutamate + ATP = UDP-N-acetyl-alpha-D-muramoyl-L-alanyl-D-glutamate + ADP + phosphate + H(+) [RHEA:16429]
Member: UDP-N-acetylglucosamine 1-carboxyvinyltransferase (EC 2.5.1.7). Genes: murA (Thal_1362, D3SML3)
  phosphoenolpyruvate + UDP-N-acetyl-alpha-D-glucosamine = UDP-N-acetyl-3-O-(1-carboxyvinyl)-alpha-D-glucosamine + phosphate [RHEA:18681]
Member: UDP-N-acetylmuramate--L-alanine ligase (EC 6.3.2.8). Genes: murC (Thal_1510, D3SN09)
  UDP-N-acetyl-alpha-D-muramate + L-alanine + ATP = UDP-N-acetyl-alpha-D-muramoyl-L-alanine + ADP + phosphate + H(+) [RHEA:23372]
Member: UDP-N-acetylmuramoyl-L-alanyl-D-glutamate--2,6-diaminopimelate ligase (EC 6.3.2.13). Genes: murE (Thal_0074, D3SNH5)
  UDP-N-acetyl-alpha-D-muramoyl-L-alanyl-D-glutamate + meso-2,6-diaminopimelate + ATP = UDP-N-acetyl-alpha-D-muramoyl-L-alanyl-gamma-D-glutamyl-meso-2,6-diaminopimelate + ADP + phosphate + H(+) [RHEA:23676]
Member: UDP-N-acetylmuramoyl-tripeptide--D-alanyl-D-alanine ligase (EC 6.3.2.10). Genes: murF (Thal_0275, D3SP23)
  D-alanyl-D-alanine + UDP-N-acetyl-alpha-D-muramoyl-L-alanyl-gamma-D-glutamyl-meso-2,6-diaminopimelate + ATP = UDP-N-acetyl-alpha-D-muramoyl-L-alanyl-gamma-D-glutamyl-meso-2,6-diaminopimeloyl-D-alanyl-D-alanine + ADP + phosphate + H(+) [RHEA:28374]
Member: phospho-N-acetylmuramoyl-pentapeptide-transferase (EC 2.7.8.13). Genes: mraY (Thal_0870, D3SL73)
  UDP-N-acetyl-alpha-D-muramoyl-L-alanyl-gamma-D-glutamyl-meso-2,6-diaminopimeloyl-D-alanyl-D-alanine + di-trans,octa-cis-undecaprenyl phosphate = di-trans,octa-cis-undecaprenyl diphospho-N-acetyl-alpha-D-muramoyl-L-alanyl-D-glutamyl-meso-2,6-diaminopimeloyl-D-alanyl-D-alanine + UMP [RHEA:28386]
Member: undecaprenyldiphospho-muramoylpentapeptide beta-N-acetylglucosaminyltransferase (EC 2.4.1.227). Genes: murG (Thal_1204, D3SM56)
  di-trans,octa-cis-undecaprenyl diphospho-N-acetyl-alpha-D-muramoyl-L-alanyl-D-glutamyl-meso-2,6-diaminopimeloyl-D-alanyl-D-alanine + UDP-N-acetyl-alpha-D-glucosamine = di-trans,octa-cis-undecaprenyl diphospho-[N-acetyl-alpha-D-glucosaminyl-(1->4)]-N-acetyl-alpha-D-muramoyl-L-alanyl-D-glutamyl-meso-2,6-diaminopimeloyl-D-alanyl-D-alanine + UDP + H(+) [RHEA:31227]
Other members. Genes: murJ (Thal_0534, D3SPT1)
